MapMan bin: Cell cycle organisation > mitosis and meiosis > meiotic recombination > meiotic crossover > class I interference-sensitive crossover pathway > DNA helicase (RCK/MER3)
Species: Aquilegia oxysepala
Database: MapMan bin assignment (PLAZA 5.0)
Identifier: 13.3.5.5.1.1
Parent bin: Cell cycle organisation > mitosis and meiosis > meiotic recombination > meiotic crossover > class I interference-sensitive crossover pathway

Genes assigned to this bin (1):
- Aqoxy3G02854
